A KEGG organism pathway
Organism: Cellulosilyticum lentocellum (Prokaryotes > Bacteria > Clostridia > Cellulosilyticum)
Projected from a reference pathway through KEGG orthologs, so not all of it need apply to this organism.

## Interactions and regulation (reference wiring, genes placed by orthology)
* Sulfate/Thiosulfate is linked to the complex of Clole_0048 [cysA] + Clole_0047 [cysW] + Clole_0046 [cysU] (relation type not given).
* Orthophosphate is linked to the complex of Clole_1140 [pstB] + Clole_1139 [pstA] + Clole_1138 [pstC] + Clole_1136 [pstS]/Clole_1137 [pstS] (relation type not given).
* Orthophosphoric monoester is linked to the complex of Clole_3243 [phnC] + Clole_3241 [phnE]/Clole_3242 [phnE] + Clole_3244 [phnD] (relation type not given).
* Lipopolysaccharide is linked to the complex of Clole_3811 [wzt] + Clole_3812 [wzm] (relation type not given).
* Alkanesulfonate is linked to the complex of Clole_4036 [ssuB] + Clole_4037 [ssuC] + Clole_4035 [ssuA] (relation type not given).
* L-Aspartate/L-Glutamate/L-Glutamine is linked to the complex of Clole_1237 [peb1A] + Clole_1239 [peb1B]/Clole_1238 [peb1B] + Clole_1236 [peb1C] (relation type not given).
* Sodium cation is linked to the complex of Clole_0069 [natA] + Clole_0070 [natB] (relation type not given).
* Spermidine/Putrescine is linked to the complex of Clole_2935 [potA] + Clole_2934 [potB] + Clole_2933 [potC] + Clole_2932 [potD]/Clole_0388 [potD] (relation type not given).
* Fe3+ is linked to the complex of Clole_0512 [afuC] + Clole_0513 [afuB] + Clole_0511 [afuA] (relation type not given).
* Molybdate is linked to the complex of Clole_0451 [modC] + Clole_0450 [modB] + Clole_0449 [modA] (relation type not given).
* Bacitracin is linked to the complex of Clole_0360 [bceA] + Clole_0361 [bceB] (relation type not given).
* L-Arginine/L-Lysine/L-Histidine is linked to the complex of Clole_3475 [artP] + Clole_3474 [artQ] + Clole_3473 [artR] (relation type not given).
* Maltose/Maltodextrin is linked to Clole_3499 [msmX] (relation type not given).
* Betaine/Choline/L-Proline is linked to the complex of Clole_0190 [opuA] + Clole_0191 [opuC] (relation type not given).
* Galactose oligosaccharide/Cyclomaltodextrin/Maltodextrin is linked to the complex of Clole_3499 [msmX] + Clole_2972 [ganQ] group (Clole_2972 [ganQ], Clole_1931 [ganQ], Clole_0301 [ganQ], Clole_0692 [ganQ]) + Clole_1930 [ganP] group (Clole_1930 [ganP], Clole_2973 [ganP], Clole_0300 [ganP], Clole_0691 [ganP]) + Clole_1932 [cycB] group (Clole_1932 [cycB], Clole_0690 [cycB], Clole_2974 [cycB], Clole_0496 [cycB], Clole_0299 [cycB]) (relation type not given).
* L-Lysine is linked to the complex of Clole_0650 [lysY] + Clole_0649 [lysX2] + Clole_0648 [lysX1] (relation type not given).
* L-Valine/L-Leucine/L-Isoleucine is linked to the complex of Clole_0468 [livF]/Clole_0919 [livF] + Clole_0467 [livG]/Clole_0918 [livG] + Clole_0466 [livM]/Clole_0917 [livM] + Clole_0465 [livH]/Clole_0916 [livH] + Clole_0464 [livK]/Clole_0915 [livK] (relation type not given).
* Bacitracin is linked to the complex of Clole_0426 [braD] + Clole_0427 [braE] (relation type not given).
* Melibiose/Raffinose/Isomaltotriose is linked to the complex of Clole_3499 [msmX] + Clole_3310 [msmG] group (Clole_3310 [msmG], Clole_2587 [msmG], Clole_0574 [msmG], Clole_3406 [msmG], Clole_0248 [msmG]) + Clole_2588 [msmF] group (Clole_2588 [msmF], Clole_0573 [msmF], Clole_3311 [msmF], Clole_0247 [msmF]) + Clole_2589 [msmE] group (Clole_2589 [msmE], Clole_0572 [msmE], Clole_2048 [msmE], Clole_3312 [msmE], Clole_3408 [msmE], Clole_3689 [msmE], Clole_3982 [msmE], Clole_0246 [msmE]) (relation type not given).
* Mannitol/D-Sorbitol is linked to Clole_3499 [msmX] (relation type not given).
* D-Methionine is linked to the complex of Clole_4168 [metN]/Clole_0378 [metN]/Clole_1588 [metN] + Clole_4167 [metI]/Clole_0379 [metI]/Clole_1589 [metI] + Clole_4166 [metQ]/Clole_0380 [metQ]/Clole_1590 [metQ] (relation type not given).
* Sucrose/Maltose/alpha,alpha-Trehalose is linked to Clole_3499 [msmX] (relation type not given).
* Pectate/D-Galacturonate is linked to the complex of Clole_1225 [togN] + Clole_1224 [togM] + Clole_1222 [togB]/Clole_1223 [togB] (relation type not given).
* Aldotetraouronic acid is linked to the complex of Clole_0526 [lplC]/Clole_1011 [lplC]/Clole_2052 [lplC] + Clole_1010 [lplB]/Clole_2051 [lplB]/Clole_0525 [lplB] + Clole_2053 [lplA] group (Clole_2053 [lplA], Clole_1012 [lplA], Clole_0524 [lplA], Clole_0312 [lplA]) (relation type not given).
* Oligopeptide is linked to the complex of Clole_1450 [oppF] + Clole_1449 [oppD] + Clole_1448 [oppC] + Clole_1447 [oppB] + Clole_1451 [oppA] (relation type not given).
* Cellobiose is linked to Clole_3499 [msmX] (relation type not given).
* alpha-1,5-L-Arabinobiose/alpha-1,5-L-Arabinotriose/alpha-1,5-L-Arabinotetraose is linked to Clole_3499 [msmX] (relation type not given).
* Chitobiose is linked to Clole_3499 [msmX] (relation type not given).
* D-Glucose/D-Mannose is linked to Clole_3499 [msmX] (relation type not given).
* Adenosine/Inosine/Uridine is linked to the complex of Clole_0338 [bmpA] group (Clole_0338 [bmpA], Clole_2553 [bmpA], Clole_1606 [bmpA], Clole_1607 [bmpA]) + Clole_0341 [nupC]/Clole_1603 [nupC] + Clole_1605 [nupA]/Clole_0339 [nupA] + Clole_1604 [nupB]/Clole_0340 [nupB] (relation type not given).
* Zinc cation is linked to the complex of Clole_3251 [znuC] + Clole_3250 [znuB] + Clole_3252 [znuA] (relation type not given).
* D-Xylose is linked to Clole_1342 [xylF] (relation type not given).
* AI-2/D-Ribose/D-Xylose is linked to Clole_1339 [rbsB] (relation type not given).
* D-Galactofuranose is linked to the complex of Clole_0506 [ytfQ] + Clole_0507 [ytfR] + Clole_0509 [ytfT]/Clole_0508 [ytfT] (relation type not given).
* Biotin is linked to Clole_4219 [bioY] (relation type not given).
* Biotin is linked to the complex of Clole_0094 [ecfT]/Clole_3513 [ecfT] + Clole_3515 [ecfA1] + Clole_4219 [bioY] + Clole_3514 [ecfA2] (relation type not given).
* sn-Glycerol 3-phosphate is linked to the complex of Clole_0174 [ugpE] + Clole_0173 [ugpA] + Clole_0175 [ugpB] (relation type not given).

## Genes
* Clole_0045: sulfate ABC transporter, periplasmic sulfate-binding protein [K23163]
* Clole_0046: sulfate ABC transporter, inner membrane subunit CysT [K02046]
* Clole_0047: sulfate ABC transporter, inner membrane subunit CysW [K02047]
* Clole_0048: sulfate ABC transporter, ATPase subunit [K02045; EC 7.3.2.3]
* Clole_4035: nitrogenase cofactor biosynthesis protein NifB [K15553]
* Clole_4037: ABC-type transporter, integral membrane subunit [K15554]
* Clole_4036: Taurine-transporting ATPase [K15555; EC 7.6.2.14]
* Clole_0449: molybdenum ABC transporter, periplasmic molybdate-binding protein [K02020]
* Clole_0450: molybdate ABC transporter, inner membrane subunit [K02018]
* Clole_0451: Fe(3+)-transporting ATPase [K02017; EC 7.3.2.5]
* Clole_0511: extracellular solute-binding protein family 1 [K02012]
* Clole_0513: ABC-type transporter, integral membrane subunit [K02011]
* Clole_0512: Fe(3+)-transporting ATPase [K02010; EC 7.2.2.7]
* Clole_2932: extracellular solute-binding protein family 1 [K11069]
* Clole_0388: extracellular solute-binding protein family 1 [K11069]
* Clole_2933: ABC-type transporter, integral membrane subunit [K11070]
* Clole_2934: ABC-type transporter, integral membrane subunit [K11071]
* Clole_2935: spermidine/putrescine ABC transporter ATPase subunit [K11072; EC 7.6.2.11]
* Clole_0191: ABC-type glycine betaine transport, periplasmic subunit [K05845]
* Clole_0190: glycine betaine/L-proline ABC transporter, ATPase subunit [K05847; EC 7.6.2.9]
* Clole_3499: Glycerol-3-phosphate-transporting ATPase [K10112; EC 7.5.2.-]
* Clole_1932: extracellular solute-binding protein family 1 [K15770]
* Clole_0690: extracellular solute-binding protein family 1 [K15770]
* Clole_2974: extracellular solute-binding protein family 1 [K15770]
* Clole_0496: extracellular solute-binding protein family 1 [K15770]
* Clole_0299: extracellular solute-binding protein family 1 [K15770]
* Clole_1930: ABC-type transporter, integral membrane subunit [K15771]
* Clole_2973: ABC-type transporter, integral membrane subunit [K15771]
* Clole_0300: ABC-type transporter, integral membrane subunit [K15771]
* Clole_0691: ABC-type transporter, integral membrane subunit [K15771]
* Clole_2972: ABC-type transporter, integral membrane subunit [K15772]
* Clole_1931: ABC-type transporter, integral membrane subunit [K15772]
* Clole_0301: ABC-type transporter, integral membrane subunit [K15772]
* Clole_0692: ABC-type transporter, integral membrane subunit [K15772]
* Clole_2589: extracellular solute-binding protein family 1 [K10117]
* Clole_0572: extracellular solute-binding protein family 1 [K10117]
* Clole_2048: extracellular solute-binding protein family 1 [K10117]
* Clole_3312: extracellular solute-binding protein family 1 [K10117]
* Clole_3408: extracellular solute-binding protein family 1 [K10117]
* Clole_3689: extracellular solute-binding protein family 1 [K10117]
* Clole_3982: extracellular solute-binding protein family 1 [K10117]
* Clole_0246: extracellular solute-binding protein family 1 [K10117]
* Clole_2588: ABC-type transporter, integral membrane subunit [K10118]
* Clole_0573: ABC-type transporter, integral membrane subunit [K10118]
* Clole_3311: ABC-type transporter, integral membrane subunit [K10118]
* Clole_0247: ABC-type transporter, integral membrane subunit [K10118]
* Clole_3310: ABC-type transporter, integral membrane subunit [K10119]
* Clole_2587: ABC-type transporter, integral membrane subunit [K10119]
* Clole_0574: ABC-type transporter, integral membrane subunit [K10119]
* Clole_3406: ABC-type transporter, integral membrane subunit [K10119]
* Clole_0248: ABC-type transporter, integral membrane subunit [K10119]
* Clole_1222: extracellular solute-binding protein family 1 [K10192]
* Clole_1223: extracellular solute-binding protein family 1 [K10192]
* Clole_1224: ABC-type transporter, integral membrane subunit [K10193]
* Clole_1225: ABC-type transporter, integral membrane subunit [K10194]
* Clole_2053: Domain of unknown function DUF3502 [K17318]
* Clole_1012: extracellular solute-binding protein family 1 [K17318]
* Clole_0524: extracellular solute-binding protein family 1 [K17318]
* Clole_0312: Domain of unknown function DUF3502 [K17318]
* Clole_1010: ABC-type transporter, integral membrane subunit [K17319]
* Clole_2051: ABC-type transporter, integral membrane subunit [K17319]
* Clole_0525: ABC-type transporter, integral membrane subunit [K17319]
* Clole_0526: ABC-type transporter, integral membrane subunit [K17320]
* Clole_1011: ABC-type transporter, integral membrane subunit [K17320]
* Clole_2052: ABC-type transporter, integral membrane subunit [K17320]
* Clole_1343: periplasmic sugar-binding protein [K10546]
* Clole_1345: ABC-type transporter, integral membrane subunit [K10547]
* Clole_1344: Monosaccharide-transporting ATPase [K10548; EC 7.5.2.-]
* Clole_0338: basic membrane lipoprotein [K07335]
* Clole_2553: basic membrane lipoprotein [K07335]
* Clole_1606: basic membrane lipoprotein [K07335]
* Clole_1607: basic membrane lipoprotein [K07335]
* Clole_1604: ABC-type transporter, integral membrane subunit [K23535]
* Clole_0340: ABC-type transporter, integral membrane subunit [K23535]
* Clole_0341: ABC-type transporter, integral membrane subunit [K23536]
* Clole_1603: ABC-type transporter, integral membrane subunit [K23536]
* Clole_1605: Monosaccharide-transporting ATPase [K23537]
* Clole_0339: Monosaccharide-transporting ATPase [K23537]
* Clole_1339: ABC-type sugar transport system periplasmic component-like protein [K10439]
* Clole_0506: periplasmic binding protein/LacI transcriptional regulator [K23508]
* Clole_0509: ABC-type transporter, integral membrane subunit [K23509]
* Clole_0508: ABC-type transporter, integral membrane subunit [K23509]
* Clole_0507: Monosaccharide-transporting ATPase [K10820; EC 7.5.2.9]
* Clole_1342: periplasmic binding protein/LacI transcriptional regulator [K10543]
* Clole_0175: extracellular solute-binding protein family 1 [K05813]
* Clole_0173: ABC-type transporter, integral membrane subunit [K05814]
* Clole_0174: ABC-type transporter, integral membrane subunit [K05815]
* Clole_1136: phosphate binding protein [K02040]
* Clole_1137: phosphate binding protein [K02040]
* Clole_1138: phosphate ABC transporter, inner membrane subunit PstC [K02037]
* Clole_1139: phosphate ABC transporter, inner membrane subunit PstA [K02038]
* Clole_1140: phosphate ABC transporter, ATPase subunit [K02036; EC 7.3.2.1]
* Clole_3244: phosphonate ABC transporter, periplasmic phosphonate-binding protein [K02044]
* Clole_3241: phosphonate ABC transporter, inner membrane subunit [K02042]
* Clole_3242: phosphonate ABC transporter, inner membrane subunit [K02042]
* Clole_3243: phosphonate ABC transporter, ATPase subunit [K02041; EC 7.3.2.2]
* Clole_1237: ABC-type transporter, periplasmic subunit family 3 [K10039]
* Clole_1239: polar amino acid ABC transporter, inner membrane subunit [K10040]
* Clole_1238: polar amino acid ABC transporter, inner membrane subunit [K10040]
* Clole_1236: Phosphonate-transporting ATPase [K10041; EC 7.4.2.1]
* Clole_3475: ABC-type transporter, periplasmic subunit family 3 [K23059]
* Clole_3474: polar amino acid ABC transporter, inner membrane subunit [K17077]
* Clole_3473: Phosphate-transporting ATPase [K23060; EC 7.4.2.1]
* Clole_0648: ABC-type transporter, periplasmic subunit family 3 [K17073]
* Clole_0649: polar amino acid ABC transporter, inner membrane subunit [K17074]
* Clole_0650: Fe(3+)-transporting ATPase [K17076]
* Clole_0464: Extracellular ligand-binding receptor [K01999]
* Clole_0915: Extracellular ligand-binding receptor [K01999]
* Clole_0465: ABC-type transporter, integral membrane subunit [K01997]
* Clole_0916: ABC-type transporter, integral membrane subunit [K01997]
* Clole_0466: ABC-type transporter, integral membrane subunit [K01998]
* Clole_0917: ABC-type transporter, integral membrane subunit [K01998]
* Clole_0467: Monosaccharide-transporting ATPase [K01995]
* Clole_0918: Monosaccharide-transporting ATPase [K01995]
* Clole_0468: Fe(3+)-transporting ATPase [K01996]
* Clole_0919: Phosphonate-transporting ATPase [K01996]
* Clole_4166: NLPA lipoprotein [K02073]
* Clole_0380: NLPA lipoprotein [K02073]
* Clole_1590: NLPA lipoprotein [K02073]
* Clole_4167: ABC-type transporter, integral membrane subunit [K02072]
* Clole_0379: ABC-type transporter, integral membrane subunit [K02072]
* Clole_1589: ABC-type transporter, integral membrane subunit [K02072]
* Clole_4168: Phosphonate-transporting ATPase [K02071]
* Clole_0378: Phosphonate-transporting ATPase [K02071]
* Clole_1588: Phosphonate-transporting ATPase [K02071]
* Clole_1451: ABC-type transporter, periplasmic subunit [K15580]
* Clole_1447: ABC-type transporter, integral membrane subunit [K15581]
* Clole_1448: ABC-type transporter, integral membrane subunit [K15582]
* Clole_1449: oligopeptide/dipeptide ABC transporter, ATPase subunit [K15583]
* Clole_1450: oligopeptide/dipeptide ABC transporter, ATPase subunit [K10823]
* Clole_3252: ABC-type metal ion transporter, periplasmic subunit [K09815]
* Clole_3250: ABC-type transporter, integral membrane subunit [K09816]
* Clole_3251: Phosphonate-transporting ATPase [K09817; EC 7.2.2.20]
* Clole_4219: BioY protein [K03523]
* Clole_0094: ABC-type transporter, integral membrane subunit [K16785]
* Clole_3513: ABC-type transporter, integral membrane subunit [K16785]
* Clole_3515: Polyamine-transporting ATPase [K16786; EC 7.-.-.-]
* Clole_3514: Polyamine-transporting ATPase [K16787; EC 7.-.-.-]
* Clole_3073: ABC-2 type transporter [K11051]
* Clole_3074: Phosphonate-transporting ATPase [K11050]
* Clole_3812: ABC-2 type transporter [K09690]
* Clole_3811: Teichoic-acid-transporting ATPase [K09691; EC 7.5.2.14]
* Clole_0070: Abortive infection protein [K09696]
* Clole_0069: Phosphonate-transporting ATPase [K09697; EC 7.2.2.4]
* Clole_0361: protein of unknown function DUF214 [K11632]
* Clole_0360: Polyamine-transporting ATPase [K11631]
* Clole_0427: protein of unknown function DUF214 [K19084]
* Clole_0426: Fe(3+)-transporting ATPase [K19083]
* Clole_3496: protein of unknown function DUF214 [K09811]
* Clole_3497: cell division ATP-binding protein FtsE [K09812]
* Clole_0142: hypothetical protein [K16919]
* Clole_0141: Monosaccharide-transporting ATPase [K16921]
* Clole_3085: Xenobiotic-transporting ATPase [K18889]
* Clole_3086: Xenobiotic-transporting ATPase [K18890]
* Clole_4005: Xenobiotic-transporting ATPase [K18887]
* Clole_2570: Xenobiotic-transporting ATPase [K18887]
* Clole_4079: Xenobiotic-transporting ATPase [K18887]
* Clole_3443: Xenobiotic-transporting ATPase [K18887]
* Clole_3439: Xenobiotic-transporting ATPase [K18887]
* Clole_4004: Xenobiotic-transporting ATPase [K18888]
* Clole_4078: Xenobiotic-transporting ATPase [K18888]
* Clole_3442: Xenobiotic-transporting ATPase [K18888]
* Clole_3438: Xenobiotic-transporting ATPase [K18888]
* Clole_2569: Xenobiotic-transporting ATPase [K18888]
* Clole_0086: ABC-type bacteriocin transporter [K20344]
* Clole_3663: ABC-type bacteriocin transporter [K20344]
* Clole_0113: ABC-type bacteriocin transporter [K20344]
* Clole_4207: ABC transporter related protein [K18231]

The pathway described above: ABC transporters - Cellulosilyticum lentocellum
KEGG pathway cle02010
Class: Environmental Information Processing > Membrane transport
